L-proline degradation into L-glutamate in Mycolicibacterium sphagni

Class: Amino-acid degradation. Proteins placed by automatic annotation (unreviewed entries).

Sub-pathway: L-glutamate from L-proline
Step 1 of 2: proline dehydrogenase (EC 1.5.5.2). Genes: CG716_08720 (A0A255DTB4)
  L-proline + a quinone = (S)-1-pyrroline-5-carboxylate + a quinol + H(+) [RHEA:23784]
Step 2 of 2: L-glutamate gamma-semialdehyde dehydrogenase (EC 1.2.1.88). Genes: pruA (CG716_08725, A0A255DP48)
  L-glutamate 5-semialdehyde + NAD(+) + H2O = L-glutamate + NADH + 2 H(+) [RHEA:30235]
